Carbohydrate-active enzymes of one genome, by CAZy family (locus or protein name [GenBank protein]).
Glycoside Hydrolases (GH) in 47 proteins; GlycosylTransferases (GT) in 42 proteins; Polysaccharide Lyases (PL) in 3 proteins; Carbohydrate Esterases (CE) in 8 proteins; Carbohydrate-Binding Modules (CBM) in 16 proteins

GH2 (1): SrhCFBP13503_09520 [XIF08458.1]
GH3 (6): SrhCFBP13503_10515 [XIF08649.1]; SrhCFBP13503_10540 [XIF08829.1]; SrhCFBP13503_11735 [XIF04807.1]; SrhCFBP13503_19810 [XIF06319.1]; SrhCFBP13503_15555 (NagZ) [XIF05516.1]; SrhCFBP13503_02005 (BglX) [XIF07070.1]
GH5 (1): SrhCFBP13503_06025 [XIF07812.1]
GH13 (5): SrhCFBP13503_05290 [XIF07673.1]; SrhCFBP13503_13010 (TreY) [XIF05045.1]; SrhCFBP13503_13055 (fragment) [XIF05053.1]; SrhCFBP13503_13025 (GlgB) [XIF08844.1]; SrhCFBP13503_05315 [XIF07678.1]
GH15 (1): SrhCFBP13503_16585 [XIF05709.1]
GH18 (1): SrhCFBP13503_14710 [XIF05360.1]
GH20 (1): SrhCFBP13503_18360 [XIF06043.1]
GH23 (3): SrhCFBP13503_02415 [XIF07145.1]; SrhCFBP13503_18260 [XIF06023.1]; SrhCFBP13503_07395 [XIF08071.1]
GH23+CBM50 (2): SrhCFBP13503_04550 [XIF07537.1]; SrhCFBP13503_15000 [XIF05412.1]
GH31+CBM32+CBM51 (1): SrhCFBP13503_20600 [XIF06466.1]
GH37 (1): SrhCFBP13503_05835 (TreA) [XIF07776.1]
GH43 (1): SrhCFBP13503_10550 [XIF08830.1]
GH43+CBM91 (2): SrhCFBP13503_10535 [XIF08652.1]; SrhCFBP13503_00220 [XIF06742.1]
GH67 (1): SrhCFBP13503_10525 [XIF08650.1]
GH73 (1): SrhCFBP13503_10040 (FlgJ) [XIF08555.1]
GH77 (1): SrhCFBP13503_13015 (MalQ) [XIF05046.1]
GH92 (3): SrhCFBP13503_09495 [XIF08454.1]; SrhCFBP13503_17825 [XIF05941.1]; SrhCFBP13503_10360 [XIF08618.1]
GH97 (1): SrhCFBP13503_05300 [XIF07675.1]
GH102 (1): SrhCFBP13503_00665 [XIF06823.1]
GH103 (2): SrhCFBP13503_18465 (MltB) [XIF06063.1]; SrhCFBP13503_21610 [XIF06647.1]
GH104 (2): SrhCFBP13503_16850 [XIF05761.1]; SrhCFBP13503_12030 [XIF04857.1]
GH109 (1): SrhCFBP13503_20590 [XIF06464.1]
GH144 (1): SrhCFBP13503_13950 [XIF05221.1]
GH186 (1): SrhCFBP13503_00335 [XIF06763.1]
GT1 (1): SrhCFBP13503_21330 [XIF06603.1]
GT2 (12): SrhCFBP13503_21150 [XIF06570.1]; SrhCFBP13503_18925 (MdoH) [XIF06153.1]; SrhCFBP13503_09220 [XIF08402.1]; SrhCFBP13503_16030 [XIF05604.1]; SrhCFBP13503_09195 [XIF08397.1]; SrhCFBP13503_16225 [XIF05642.1]; SrhCFBP13503_12940 [XIF05033.1]; SrhCFBP13503_03075 [XIF07269.1]; SrhCFBP13503_09355 [XIF08427.1]; SrhCFBP13503_21370 [XIF06610.1]; SrhCFBP13503_19075 [XIF06180.1]; SrhCFBP13503_14165 (PgaC) [XIF05259.1]
GT4 (6): SrhCFBP13503_02815 [XIF07219.1]; SrhCFBP13503_19080 [XIF06181.1]; SrhCFBP13503_04390 [XIF07515.1]; SrhCFBP13503_02770 [XIF07210.1]; SrhCFBP13503_17815 [XIF05939.1]; SrhCFBP13503_14880 [XIF05389.1]
GT4+GT4+GT4 (1): SrhCFBP13503_02790 [XIF07214.1]
GT5 (1): SrhCFBP13503_13030 (GlgA) [XIF05048.1]
GT9 (1): SrhCFBP13503_04590 [XIF07544.1]
GT19 (1): SrhCFBP13503_06820 (LpxB) [XIF07965.1]
GT20 (2): SrhCFBP13503_16470 (GgpS) [XIF05687.1]; SrhCFBP13503_16590 (OtsA) [XIF05710.1]
GT28 (1): SrhCFBP13503_03360 (MurG) [XIF07323.1]
GT30 (1): SrhCFBP13503_17800 (WaaA) [XIF05936.1]
GT41 (1): SrhCFBP13503_03895 [XIF07424.1]
GT51 (4): SrhCFBP13503_15825 (PbpC) [XIF05567.1]; SrhCFBP13503_16035 (MtgA) [XIF05605.1]; SrhCFBP13503_17260 [XIF08884.1]; SrhCFBP13503_16220 (MrcB) [XIF05641.1]
GT84+GH189+GH94 (1): SrhCFBP13503_10595 [XIF08661.1]
GT119 (3): SrhCFBP13503_03355 (FtsW) [XIF07322.1]; SrhCFBP13503_18475 (RodA) [XIF06065.1]; SrhCFBP13503_18470 (RodA) [XIF06064.1]
GT121 (2): SrhCFBP13503_17810 [XIF05938.1]; SrhCFBP13503_19085 [XIF06182.1]
GTnc (4): SrhCFBP13503_13330 [XIF05103.1]; SrhCFBP13503_03070 [XIF07268.1]; SrhCFBP13503_03095 [XIF07273.1]; SrhCFBP13503_09160 [XIF08390.1]
PL6 (1): SrhCFBP13503_01655 [XIF07010.1]
PL10 (1): SrhCFBP13503_00215 (PelA) [XIF06741.1]
PL17 (1): SrhCFBP13503_01650 [XIF07009.1]
CE4+GH153 (1): SrhCFBP13503_14160 (PgaB) [XIF08854.1]
CE9 (2): SrhCFBP13503_20625 (NagA) [XIF06470.1]; SrhCFBP13503_18330 (NagA) [XIF06037.1]
CE11 (1): SrhCFBP13503_03390 (LpxC) [XIF07329.1]
CE12 (2): SrhCFBP13503_00240 [XIF06746.1]; SrhCFBP13503_00180 [XIF06734.1]
CE20 (2): SrhCFBP13503_18270 [XIF06025.1]; SrhCFBP13503_10530 [XIF08651.1]
CBM12+GH18 (1): SrhCFBP13503_02995 [XIF07254.1]
CBM32 (2): SrhCFBP13503_09040 [XIF08369.1]; SrhCFBP13503_13930 [XIF08851.1]
CBM48+GH13 (2): SrhCFBP13503_13005 (GlgX) [XIF08843.1]; SrhCFBP13503_13020 (TreZ) [XIF05047.1]
CBM50 (4): SrhCFBP13503_07820 [XIF08146.1]; SrhCFBP13503_15285 [XIF05465.1]; SrhCFBP13503_19110 [XIF06187.1]; SrhCFBP13503_19895 [XIF06334.1]
CBM50+CBM50 (1): SrhCFBP13503_11635 [XIF04788.1]

Name of this entry: Stenotrophomonas rhizophila CFBP 13503.